Coenzyme A biosynthesis in Mycolicibacterium pulveris

Class: Cofactor biosynthesis. Proteins placed by automatic annotation (unreviewed entries).

Sub-pathway: CoA from (R)-pantothenate
Step 1 of 5: pantothenate kinase (EC 2.7.1.33). Genes: coaX (MPUL_27930, A0A7I7UJU5), coaA (MPUL_34610, A0A7I7UN82)
  (R)-pantothenate + ATP = (R)-4'-phosphopantothenate + ADP + H(+) [RHEA:16373]
Step 3 of 5: phosphopantothenoylcysteine decarboxylase (EC 4.1.1.36); phosphopantothenate--cysteine ligase (CTP) (EC 6.3.2.5). Genes: coaBC (MPUL_51540, A0A7I7UVC1)
  N-[(R)-4-phosphopantothenoyl]-L-cysteine + H(+) = (R)-4'-phosphopantetheine + CO2 [RHEA:16793]
  (R)-4'-phosphopantothenate + L-cysteine + CTP = N-[(R)-4-phosphopantothenoyl]-L-cysteine + CMP + diphosphate + H(+) [RHEA:19397]
Step 4 of 5: pantetheine-phosphate adenylyltransferase (EC 2.7.7.3). Genes: coaD (MPUL_04030, A0A7I7UDC4)
  (R)-4'-phosphopantetheine + ATP + H(+) = 3'-dephospho-CoA + diphosphate [RHEA:19801]
Step 5 of 5: dephospho-CoA kinase (EC 2.7.1.24). Genes: coaE (MPUL_49710, A0A7I7USG1)
  3'-dephospho-CoA + ATP = ADP + CoA + H(+) [RHEA:18245]
